Pathway: Quorum sensing - Glaesserella sp. 15-184
KEGG pathway gle02024
Organism: Glaesserella sp. 15-184 (Prokaryotes > Bacteria > other Gammaproteobacteria > Glaesserella)
Projected from a reference pathway through KEGG orthologs, so not all of it need apply to this organism.
Only part of this genome's gene assignments is listed here.
Class: Cellular Processes > Cellular community - prokaryotes

Quorum sensing (QS) is a regulatory system that allows bacteria to share information about cell density and adjust gene expression accordingly. All QS bacteria produce and release chemical signal molecules called autoinducers (AIs) that increase in concentration as a function of cell density. The most commonly studied AIs belong to one of the following three categories: acylated homoserine lactones, also referred to as AI-1, used by Gram-negative bacteria; peptide signals, used by Gram-positive bacteria; and AI-2, used by both Gram-negative and Gram-positive bacteria. QS can be divided into at least 4 steps: production of AIs by the bacterial cell; release of AIs, either actively or passively, into the surrounding environment; recognition of AIs by specific receptors; and leading to changes in gene regulation once they exceed a threshold concentration. The processes controlled by QS include virulence, competence, conjugation, antibiotic production, motility, sporulation, and biofilm formation.

Interactions and regulation (reference wiring, genes placed by orthology)
Key: -> activation, -| inhibition, => induced expression, =| repressed expression, --- binding, -+- dissociation, ..> indirect effect, -/- lost interaction, ... state change.
CJD39_07275 [luxS] is linked to R-THMF (relation type not given)

Genes
CJD39_04235: 3-deoxy-7-phosphoheptulonate synthase [K01626; EC 2.5.1.54]
CJD39_04640: 3-deoxy-7-phosphoheptulonate synthase [K01626; EC 2.5.1.54]
lacD (CJD39_02515): tagatose-bisphosphate aldolase [K01635; EC 4.1.2.40]
CJD39_07085: anthranilate synthase component I [K01657; EC 4.1.3.27]
CJD39_07080: anthranilate synthase component II [K01658; EC 4.1.3.27]
CJD39_02160: long-chain-fatty-acid--CoA ligase FadD [K01897; EC 6.2.1.3]
CJD39_10305: long-chain fatty acid--CoA ligase [K01897; EC 6.2.1.3]
CJD39_03585: amino acid ABC transporter [K01999]
CJD39_05405: amino acid ABC transporter [K01999]
CJD39_04710: ABC transporter ATP-binding protein [K02032]
CJD39_01340: preprotein translocase subunit SecA [K03070; EC 7.4.2.8]
CJD39_08700: signal recognition particle protein [K03106; EC 3.6.5.4]
CJD39_11005: phenazine biosynthesis protein PhzF [K06998; EC 5.3.3.17]
CJD39_07275: S-ribosylhomocysteine lyase [K07173; EC 4.4.1.21]
CJD39_10660: two-component system sensor histidine kinase QseC [K07645; EC 2.7.13.3]
CJD39_10325: cAMP-activated global transcriptional regulator CRP [K10914]
ribD (CJD39_00275): riboflavin biosynthesis protein RibD [K11752; EC 3.5.4.26, 1.1.1.193]
CJD39_09905: MBL fold metallo-hydrolase [K13075; EC 3.1.1.81]
oppD (CJD39_01470): oligopeptide transport system ATP-binding protein [K15583]
